Arginine and proline metabolism in Lysinimicrobium pelophilum NBRC 109393
Subsystem of EMBL GEMs Lysinimicrobium pelophilum NBRC 109393, a genome-scale metabolic model of Lysinimicrobium pelophilum NBRC 109393. It holds 19 reactions and 16 genes.
The model file names no subsystems; reactions are grouped by the subsystem or pathway that their identifiers have in BiGG, VMH, KEGG or MetaCyc, so a group may be only a fragment of its pathway.

- 4-Aminobutanoate + 2-Oxoglutarate => L-Glutamate + Succinic semialdehyde in the cytosol. 4-aminobutyrate transaminase (EC 2.6.1.19), encoded by WP_062381676.1.
- Acetyl-CoA + L-Glutamate => N-Acetyl-L-glutamate + CoA + H+ in the cytosol. N-acetylglutamate synthase (EC 2.3.1.1), encoded by WP_062377535.1.
- N-Acetyl-L-glutamate + ATP => N-Acetyl-L-glutamyl 5-phosphate + ADP in the cytosol. Acetylglutamate kinase (EC 2.7.2.8), encoded by WP_062377537.1.
- N-Acetyl-L-glutamate 5-semialdehyde + NADP+ + Phosphate <=> N-Acetyl-L-glutamyl 5-phosphate + H+ + NADPH in the cytosol. N-acetyl-g-glutamyl-phosphate reductase (EC 1.2.1.38), encoded by WP_062377533.1.
- N2-Acetyl-L-ornithine + 2-Oxoglutarate <=> N-Acetyl-L-glutamate 5-semialdehyde + L-Glutamate in the cytosol. Acetylornithine transaminase (EC 2.6.1.11), encoded by WP_062377539.1 or WP_062381676.1.
- ATP + L-Glutamate => ADP + L-Glutamate 5-phosphate in the cytosol. Glutamate 5-kinase (EC 2.7.2.11), encoded by WP_082092107.1.
- L-Glutamate 5-phosphate + H+ + NADPH => L-Glutamate 5-semialdehyde + NADP+ + Phosphate in the cytosol. Glutamate-5-semialdehyde dehydrogenase (EC 1.2.1.41), encoded by WP_062378611.1.
- L-Glutamate 5-semialdehyde => 1-Pyrroline-5-carboxylate + H+ + H2O in the cytosol. L-glutamate 5-semialdehyde dehydratase (spontaneous), spontaneous (no gene).
- 1-Pyrroline-5-carboxylate + 2 H2O + NAD+ => L-Glutamate + H+ + NADH in the cytosol. 1-pyrroline-5-carboxylate dehydrogenase (EC 1.5.1.12), encoded by WP_062377872.1.
- 1-Pyrroline-5-carboxylate + 2 H+ + NADPH => NADP+ + L-Proline in the cytosol. Pyrroline-5-carboxylate reductase (EC 1.5.1.2), encoded by WP_062381466.1.
- FAD + L-Proline => 1-Pyrroline-5-carboxylate + FADH2 + H+ in the cytosol. Proline dehydrogenase (EC 1.5.99.8), encoded by WP_062377872.1.
- L-Glutamate 5-phosphate + H+ + NADH => L-Glutamate 5-semialdehyde + NAD+ + Phosphate in the cytosol. Glutamate 5 semialdehyde dehydrogenase (EC 1.2.1.41), encoded by WP_062378611.1.
- H2O + NAD+ + Succinic semialdehyde => 2 H+ + NADH + Succinate in the cytosol. Succinate-semialdehyde dehydrogenase (NAD) (EC 1.2.1.24), encoded by WP_062378352.1.
- H2O + NADP+ + Succinic semialdehyde => 2 H+ + NADPH + Succinate in the cytosol. Succinate-semialdehyde dehydrogenase (NADP) (EC 1.2.1.79), encoded by WP_062378352.1.
- 2 ATP + L-Glutamine + H2O + Bicarbonate => 2 ADP + Carbamoyl phosphate + L-Glutamate + 2 H+ + Phosphate in the cytosol. Carbamoyl-phosphate synthase (glutamine-hydrolysing) (EC 6.3.5.5), encoded by WP_062377967.1 or WP_082092152.1.
- Carbamoyl phosphate + Ornithine <=> L-Citrulline + H+ + Phosphate in the cytosol. Ornithine carbamoyltransferase (EC 2.1.3.3), encoded by WP_062377541.1.
- L-Aspartate + ATP + L-Citrulline => AMP + N(omega)-(L-Arginino)succinate + H+ + Diphosphate in the cytosol. Argininosuccinate synthase (EC 6.3.4.5), encoded by WP_062377544.1.
- N(omega)-(L-Arginino)succinate <=> L-Arginine + Fumarate in the cytosol. Argininosuccinate lyase (EC 4.3.2.1), encoded by WP_062377546.1.
- Ornithine => Ammonium + L-Proline in the cytosol. Ornithine cyclodeaminase (EC 4.3.1.12), encoded by WP_062379707.1.